Organism: Leadbettera azotonutricia ZAS-9, genome GCF_000214355.1 (Spirochaetota); 2 of 6 orthologous groups of one pathway present.

- PpsA, Phosphoenolpyruvate synthase/pyruvate phosphate dikinase (COG0574; EC 2.7.9.1;EC 2.7.9.2): TREAZ_RS08945 (WP_015711516.1, 966 aa), TREAZ_RS12455 (WP_043923085.1, 894 aa)
  pyruvate + phosphate + ATP = phosphoenolpyruvate + AMP + diphosphate + H(+); pyruvate + ATP + H2O = phosphoenolpyruvate + AMP + phosphate + 2 H(+)
- PckG, Phosphoenolpyruvate carboxykinase, GTP-dependent (COG1274; EC 4.1.1.32): TREAZ_RS04795 (WP_015710688.1, 611 aa)
  oxaloacetate + GTP = phosphoenolpyruvate + GDP + CO2
Not found in this genome: PckA (COG1866), Fbp (COG0158), FbpC (COG3855), SuhB (COG0483)

Pathway or system: Gluconeogenesis.
